Polypeptide chain elongation in Richelia intracellularis HH01

Class: Protein biosynthesis. Proteins placed by automatic annotation (unreviewed entries).

Other members. Genes: efp (RINTHH_17560, M1X663)
